Organism: Labedella populi. Proteins placed by automatic annotation (unreviewed entries).

Member: apolipoprotein N-acyltransferase (EC 2.3.1.269). Genes: lnt (ELQ92_09915, A0A444QC60)
  N-terminal S-1,2-diacyl-sn-glyceryl-L-cysteinyl-[lipoprotein] + a glycerophospholipid = N-acyl-S-1,2-diacyl-sn-glyceryl-L-cysteinyl-[lipoprotein] + a 2-acyl-sn-glycero-3-phospholipid + H(+) [RHEA:48228]

Pathway: lipoprotein biosynthesis (N-acyl transfer) (protein modification) in Labedella populi.
